EMBL GEMs Aquimonas voraii DSM 16957: Histidine metabolism
Organism: Aquimonas voraii DSM 16957
15 reactions and 15 genes.
The model file names no subsystems; reactions are grouped by the subsystem or pathway that their identifiers have in BiGG, VMH, KEGG or MetaCyc, so a group may be only a fragment of its pathway.

reaction | equation | compartment | EC | gene rule | PMID
Phosphoribosylpyrophosphate synthetase | ATP + Alpha-D-Ribose 5-phosphate <=> AMP + H+ + 5-Phospho-alpha-D-ribose 1-diphosphate | cytosol | 2.7.6.1 | WP_091243899.1 | -
ATP phosphoribosyltransferase | ATP + 5-Phospho-alpha-D-ribose 1-diphosphate => Diphosphate + 1-(5-Phosphoribosyl)-ATP | cytosol | 2.4.2.17 | WP_091238879.1 | -
Phosphoribosyl-ATP pyrophosphatase | H2O + 1-(5-Phosphoribosyl)-ATP => H+ + Diphosphate + 1-(5-Phosphoribosyl)-AMP | cytosol | 3.6.1.31 | WP_091238896.1 | -
Phosphoribosyl-AMP cyclohydrolase | H2O + 1-(5-Phosphoribosyl)-AMP => 1-(5-Phosphoribosyl)-5-[(5-phosphoribosylamino)methylideneamino]imidazole-4-carboxamide | cytosol | 3.5.4.19 | WP_091238896.1 | -
1-(5-phosphoribosyl)-5-[(5-phosphoribosylamino)methylideneamino)imidazole-4-carboxamide isomerase | 1-(5-Phosphoribosyl)-5-[(5-phosphoribosylamino)methylideneamino]imidazole-4-carboxamide <=> 5-[(5-phospho-1-deoxyribulos-1-ylamino)methylideneamino]-1-(5-phosphoribosyl)imidazole-4-carboxamide | cytosol | 5.3.1.16 | WP_091238890.1 | -
Imidazole-glycerol-3-phosphate synthase | L-Glutamine + 5-[(5-phospho-1-deoxyribulos-1-ylamino)methylideneamino]-1-(5-phosphoribosyl)imidazole-4-carboxamide => 5-Amino-1-(5-Phospho-D-ribosyl)imidazole-4-carboxamide + D-erythro-1-(Imidazol-4-yl)glycerol 3-phosphate + L-Glutamate + H+ | cytosol | 4.1.3.- | WP_091238888.1 and WP_091238893.1 | -
Imidazoleglycerol-phosphate dehydratase | D-erythro-1-(Imidazol-4-yl)glycerol 3-phosphate => H2O + 3-(Imidazol-4-yl)-2-oxopropyl phosphate | cytosol | 4.2.1.19 | WP_091238885.1 | -
Histidinol-phosphate transaminase | L-Glutamate + 3-(Imidazol-4-yl)-2-oxopropyl phosphate => 2-Oxoglutarate + L-Histidinol phosphate | cytosol | 2.6.1.9 | WP_091238882.1 | -
Histidinol-phosphatase | H2O + L-Histidinol phosphate => L-Histidinol + Phosphate | cytosol | 3.1.3.15 | WP_091238885.1 or WP_091239340.1 | -
Histidinol dehydrogenase | H2O + L-Histidinol + 2 Nicotinamide adenine dinucleotide => 3 H+ + L-Histidine + 2 Nicotinamide adenine dinucleotide - reduced | cytosol | 1.1.1.23 | WP_091239457.1 | -
Histidase r | L-Histidine => Ammonium + Urocanate | cytosol | 4.3.1.3 | WP_091237601.1 | -
Urocanase | H2O + Urocanate => 4-Imidazolone-5-propanoate | cytosol | 4.2.1.49 | WP_091237603.1 | -
Imidazolonepropionase | H2O + 4-Imidazolone-5-propanoate => H+ + N-Formimidoyl-L-glutamate | cytosol | 3.5.2.7 | WP_091239923.1 | -
FORGLUIH | 2 H+ + H2O + N-Formimidoyl-L-glutamate => Ammonia + N-Formyl-L-glutamate | cytosol | 3.5.3.13 | WP_091240930.1 | -
N-Formyl-L-glutamate amidohydrolase | H2O + N-Formyl-L-glutamate => Formate + L-Glutamate + 2 H+ | cytosol | 3.5.1.68 | WP_091238990.1 | -

Genes: WP_091238879.1, WP_091240930.1, WP_091237601.1, WP_091239457.1, WP_091238885.1, WP_091239340.1, WP_091238882.1, WP_091238888.1, WP_091238893.1, WP_091239923.1, WP_091238990.1, WP_091238896.1, WP_091238890.1, WP_091243899.1, WP_091237603.1